IMP biosynthesis via salvage pathway in Salmonella bongori serovar 66:z41:- str. SA19983605

Class: Purine metabolism. Proteins placed by automatic annotation (unreviewed entries).

Sub-pathway: IMP from hypoxanthine
Step 1 of 1: hypoxanthine phosphoribosyltransferase (EC 2.4.2.8). Genes: LFZ56_17580 (A0A248KET5)
  IMP + diphosphate = hypoxanthine + 5-phospho-alpha-D-ribose 1-diphosphate [RHEA:17973]
  GMP + diphosphate = guanine + 5-phospho-alpha-D-ribose 1-diphosphate [RHEA:25424]

Sub-pathway: IMP from inosine
Step 1 of 1: inosine kinase (EC 2.7.1.73). Genes: gsk (LFZ56_16085, A0A248KEW4)
  inosine + ATP = IMP + ADP + H(+) [RHEA:21140]
  guanosine + ATP = GMP + ADP + H(+) [RHEA:27710]
